Glycerophospholipid metabolism - Paraburkholderia atlantica CCGE1002
KEGG pathway bge00564
Organism: Paraburkholderia atlantica CCGE1002 (Prokaryotes > Bacteria > Betaproteobacteria > Paraburkholderia)
Derived from the reference map by orthology, which does not show that the pathway is active here.
Class: Metabolism > Lipid metabolism

## Phosphatidylcholine (PC) biosynthesis, PE => PC (module M00091, complete in this genome)
Step 1: Phosphatidylethanolamine => Phosphatidyl-N-methylethanolamine. S-Adenosyl-L-methionine + Phosphatidylethanolamine <=> S-Adenosyl-L-homocysteine + Phosphatidyl-N-methylethanolamine (R02056, EC 2.1.1.17). Catalysed by phosphatidylethanolamine/phosphatidyl-N-methylethanolamine N-methyltransferase: BC1002_5468.
Step 2: Phosphatidyl-N-methylethanolamine => Phosphatidyl-N-dimethylethanolamine. S-Adenosyl-L-methionine + Phosphatidyl-N-methylethanolamine <=> S-Adenosyl-L-homocysteine + Phosphatidyl-N-dimethylethanolamine (R03424, EC 2.1.1.71). Catalysed by phosphatidylethanolamine/phosphatidyl-N-methylethanolamine N-methyltransferase: BC1002_5468.
Step 3: Phosphatidyl-N-dimethylethanolamine => Phosphatidylcholine. S-Adenosyl-L-methionine + Phosphatidyl-N-dimethylethanolamine <=> S-Adenosyl-L-homocysteine + Phosphatidylcholine (R01320, EC 2.1.1.71). Catalysed by phosphatidylethanolamine/phosphatidyl-N-methylethanolamine N-methyltransferase: BC1002_5468.

## Phosphatidylethanolamine (PE) biosynthesis, PA => PS => PE (module M00093, complete in this genome)
Step 1: Phosphatidate => CDP-diacylglycerol. CTP + Phosphatidate <=> Diphosphate + CDP-diacylglycerol (R01799, EC 2.7.7.41). Catalysed by phosphatidate cytidylyltransferase: BC1002_1768.
Step 2: CDP-diacylglycerol => Phosphatidylserine. CDP-diacylglycerol + L-Serine <=> CMP + Phosphatidylserine (R01800, EC 2.7.8.8). Catalysed by CDP-diacylglycerol---serine O-phosphatidyltransferase: BC1002_0945.
Step 3: Phosphatidylserine => Phosphatidylethanolamine. Phosphatidylserine <=> Phosphatidylethanolamine + CO2 (R02055, EC 4.1.1.65). Catalysed by phosphatidylserine decarboxylase: BC1002_0944, BC1002_6471.

## Further reactions
  Phosphatidylcholine => Phosphatidate. Phosphatidylcholine + H2O <=> Phosphatidate + Choline (R01310, EC 3.1.4.4). Catalysed by phospholipase D1/2: BC1002_5568.
  1,2-Diacyl-sn-glycerol => Phosphatidate. ATP + 1,2-Diacyl-sn-glycerol <=> ADP + Phosphatidate (R02240, EC 2.7.1.107). Catalysed by diacylglycerol kinase (ATP): BC1002_0933, BC1002_1060.
  Phosphatidylcholine => Choline phosphate + 1,2-Diacyl-sn-glycerol. Phosphatidylcholine + H2O <=> 1,2-Diacyl-sn-glycerol + Choline phosphate (R01312, EC 3.1.4.3). Catalysed by phospholipase C: BC1002_4736, BC1002_1983, BC1002_6169.
  sn-Glycero-3-phosphocholine => sn-Glycerol 3-phosphate + Choline. sn-Glycero-3-phosphocholine + H2O <=> Choline + sn-Glycerol 3-phosphate (R01030, EC 3.1.4.46). Catalysed by glycerophosphoryl diester phosphodiesterase: BC1002_0243.
  sn-Glycerol 3-phosphate <=> Glycerone phosphate. sn-Glycerol 3-phosphate + NAD+ <=> Glycerone phosphate + NADH + H+ (R00842, EC 1.1.1.94). Catalysed by glycerol-3-phosphate dehydrogenase (NAD(P)+): BC1002_0264.
  1-Acyl-sn-glycerol 3-phosphate => Phosphatidate. Phosphatidate + CoA <=> 1-Acyl-sn-glycerol 3-phosphate + Acyl-CoA (R02241, EC 2.3.1.51). Catalysed by 1-acyl-sn-glycerol-3-phosphate acyltransferase: BC1002_0404, BC1002_0428, BC1002_0605.
  sn-Glycerol 3-phosphate <=> Glycerone phosphate. sn-Glycerol 3-phosphate + NADP+ <=> Glycerone phosphate + NADPH + H+ (R00844, EC 1.1.1.94). Catalysed by glycerol-3-phosphate dehydrogenase (NAD(P)+): BC1002_0264.
  sn-Glycerol 3-phosphate <=> Glycerone phosphate. sn-Glycerol 3-phosphate + FAD <=> Glycerone phosphate + FADH2 (R00848, EC 1.1.5.3). Catalysed by glycerol-3-phosphate dehydrogenase: BC1002_2589, BC1002_6953.
  sn-Glycerol 3-phosphate => 1-Acyl-sn-glycerol 3-phosphate. Acyl phosphate + sn-Glycerol 3-phosphate <=> 1-Acyl-sn-glycerol 3-phosphate + Orthophosphate (R12241, EC 2.3.1.275). Catalysed by acyl phosphate:glycerol-3-phosphate acyltransferase: BC1002_2466.
  Phosphatidylethanolamine => Phosphatidate. Phosphatidylethanolamine + H2O <=> Ethanolamine + Phosphatidate (R02051, EC 3.1.4.4). Catalysed by phospholipase D1/2: BC1002_5568.
  Phosphatidylethanolamine => Ethanolamine phosphate + 1,2-Diacyl-sn-glycerol. Phosphatidylethanolamine + H2O <=> 1,2-Diacyl-sn-glycerol + Ethanolamine phosphate (R02052, EC 3.1.4.3). Catalysed by phospholipase C: BC1002_4736, BC1002_1983, BC1002_6169.
  Ethanolamine <=> Acetaldehyde. Ethanolamine <=> Acetaldehyde + Ammonia (R00749, EC 4.3.1.7). Catalysed by ethanolamine ammonia-lyase large subunit: BC1002_0005; ethanolamine ammonia-lyase small subunit: BC1002_0006.
  sn-Glycero-3-phosphoethanolamine => Ethanolamine + sn-Glycerol 3-phosphate. sn-Glycero-3-phosphoethanolamine + H2O <=> Ethanolamine + sn-Glycerol 3-phosphate (R01470, EC 3.1.4.46). Catalysed by glycerophosphoryl diester phosphodiesterase: BC1002_0243.
  CDP-diacylglycerol => Phosphatidate. CDP-diacylglycerol + H2O <=> CMP + Phosphatidate (R01797, EC 3.6.1.26). Catalysed by CDP-diacylglycerol pyrophosphatase: BC1002_4250.
  CDP-diacylglycerol => Phosphatidylglycerophosphate. CDP-diacylglycerol + sn-Glycerol 3-phosphate <=> CMP + Phosphatidylglycerophosphate (R01801, EC 2.7.8.5). Catalysed by CDP-diacylglycerol---glycerol-3-phosphate 3-phosphatidyltransferase: BC1002_2119.
  Phosphatidylglycerophosphate => Phosphatidylglycerol. Phosphatidylglycerophosphate + H2O <=> Phosphatidylglycerol + Orthophosphate (R02029, EC 3.1.3.27). Catalysed by phosphatidylglycerophosphatase A: BC1002_2660.
  Phosphatidylglycerol => 1,2-Diacyl-sn-glycerol + 1,2-Diacyl-sn-glycerol. Phosphatidylglycerol + H2O <=> 1,2-Diacyl-sn-glycerol + sn-Glycerol 3-phosphate (R02027, EC 3.1.4.3). Catalysed by phospholipase C: BC1002_4736, BC1002_1983, BC1002_6169.
  Phosphatidylglycerol => Cardiolipin. 2 Phosphatidylglycerol <=> Cardiolipin + Glycerol (R07390, EC 2.7.8.-). Catalysed by cardiolipin synthase A/B: BC1002_4458, BC1002_1787, BC1002_0378.
  Phosphatidylglycerol => Cardiolipin. Phosphatidylglycerol + Phosphatidylethanolamine <=> Cardiolipin + Ethanolamine (R11062, EC 2.7.8.-). Catalysed by cardiolipin synthase C: BC1002_6233, BC1002_2177.

## Modules complete in this genome
  Phosphatidylcholine (PC) biosynthesis, PE => PC (M00091)
  Phosphatidylethanolamine (PE) biosynthesis, PA => PS => PE (M00093)
